One subsystem of EMBL GEMs Leifsonia xyli subsp cynodontis DSM 46306, a genome-scale metabolic model of Leifsonia xyli subsp cynodontis DSM 46306: 3 reactions and 4 genes.
The model file names no subsystems; reactions are grouped by the subsystem or pathway that their identifiers have in BiGG, VMH, KEGG or MetaCyc, so a group may be only a fragment of its pathway.

- ATP + L-Glutamate + Ammonium → ADP + L-Glutamine + H+ + Phosphate in the cytosol. Glutamine synthetase (EC 6.3.1.2), encoded by WP_043993627.1.
- 2-Oxoglutarate + L-Glutamine + H+ + NADPH → 2 L-Glutamate + NADP+ in the cytosol. Glutamate synthase (NADPH) (EC 1.4.1.13), encoded by WP_021754766.1 and WP_021754768.1.
- L-Glutamate + H2O + NADP+ ⇌ 2-Oxoglutarate + H+ + NADPH + Ammonium in the cytosol. Glutamate dehydrogenase (NADP) (EC 1.4.1.4), encoded by WP_043993561.1.

Genes: WP_043993627.1, WP_043993561.1, WP_021754766.1, WP_021754768.1

Subsystem: Glutamate metabolism